One subsystem of Gut microbiome atlas model msp_1824, a genome-scale metabolic model of unclassified Prevotella (metagenomic species pangenome msp_1824): 14 reactions.
The model file names no subsystems; reactions are grouped by the subsystem or pathway that their identifiers have in BiGG, VMH, KEGG or MetaCyc, so a group may be only a fragment of its pathway.

1. Hexosaminidase, EC 3.2.1.52
   H2O + Chitobiose -> 2 N-Acetyl-D-glucosamine  (cytosol)

2. N-Acetylneuraminate pyruvate-lyase, EC 4.1.3.3
   Neu5Ac <-> Pyruvate + N-Acetyl-D-mannosamine  (cytosol)

3. D-Glucosamine 1-phosphate 1,6-phosphomutase, EC 5.4.2.10, 5.4.2.2
   D-Glucosamine1-phosphate <-> D-Glucosamine phosphate  (cytosol)

4. D-Glucosamine-6-phosphate ketol-isomerase(deaminating), EC 3.5.99.6
   H2O + D-Glucosamine phosphate <-> NH3 + D-fructose-6-phosphate  (cytosol)

5. Acetyl-CoA:D-glucosamine-1-phosphate N-acetyltransferase, EC 2.3.1.157, 2.3.1.4
   Acetyl-CoA + D-Glucosamine1-phosphate -> CoA + H+ + N-Acetyl-D-glucosamine1-phosphate  (cytosol)

6. UTP:N-acetyl-alpha-D-glucosamine-1-phosphate uridylyltransferase, EC 2.7.7.23
   UTP + N-Acetyl-D-glucosamine1-phosphate <-> PPi + UDP-N-acetylglucosamine  (cytosol)

7. UDP-N-acetyl-D-glucosamine 2-epimerase, EC 5.1.3.14
   UDP-N-acetylglucosamine <-> UDP-N-acetyl-D-mannosamine  (cytosol)

8. rxn01953, EC 3.1.4.-, 5.1.3.14
   H2O + UDP-N-acetyl-D-mannosamine -> UDP + N-Acetyl-D-mannosamine  (cytosol)

9. UDP-N-acetyl-D-mannosamine:NAD+ 1-oxidoreductase, EC 1.1.1.-
   H2O + 2 NAD + UDP-N-acetyl-D-mannosamine -> 2 NADH + 3 H+ + UDP-N-acetyl-D-mannosaminouronate  (cytosol)

10. Phosphoenolpyruvate:UDP-N-acetyl-D-glucosamine, EC 2.5.1.7
   UDP-N-acetylglucosamine + Phosphoenolpyruvate <-> Phosphate + H+ + UDP-N-acetylglucosamine enolpyruvate  (cytosol)

11. UDP-N-acetylmuramate:NADP+ oxidoreductase, EC 1.1.1.158
   NADH + H+ + UDP-N-acetylglucosamine enolpyruvate -> NAD + UDP-MurNAc  (cytosol)

12. UDP-N-acetylmuramate:NADP+ oxidoreductase, EC 1.1.1.158
   NADPH + H+ + UDP-N-acetylglucosamine enolpyruvate -> NADP + UDP-MurNAc  (cytosol)

13. N-acetylmuramate 6-phosphate hydrolase, EC 4.2.1.126
   H2O + MurNAc 6-phosphate -> D-Lactate + N-Acetyl-D-glucosamine 6-phosphate  (cytosol)

14. N-Acetyl-D-glucosamine-6-phosphate amidohydrolase, EC 3.5.1.25
   H2O + N-Acetyl-D-glucosamine 6-phosphate -> Acetate + D-Glucosamine phosphate  (cytosol)

Subsystem: Amino sugar and nucleotide sugar metabolism